Protein sumoylation in Onchocerca volvulus

Class: Protein modification. Proteins placed by automatic annotation (unreviewed entries).

Other members. Genes: WBGene00237776 (A0A2K6WMR8)
